Cholesterol metabolism in Pomacea canaliculata

Class: Steroid metabolism. Proteins placed by automatic annotation (unreviewed entries).

Member: adrenodoxin-NADP(+) reductase (EC 1.18.1.6). Genes: C0Q70_01060 (A0A2T7PYD9)
  2 reduced [adrenodoxin] + NADP(+) + H(+) = 2 oxidized [adrenodoxin] + NADPH [RHEA:42312]
